Riboflavin biosynthesis in Mesorhizobium plurifarium

Class: Cofactor biosynthesis. Proteins placed by automatic annotation (unreviewed entries).

Sub-pathway: 2-hydroxy-3-oxobutyl phosphate from D-ribulose 5-phosphate
Step 1 of 1: 3,4-dihydroxy-2-butanone-4-phosphate synthase (EC 4.1.99.12). Genes: ribB (MPL3356_90037, A0A090FQ48)
  D-ribulose 5-phosphate = (2S)-2-hydroxy-3-oxobutyl phosphate + formate + H(+) [RHEA:18457]

Sub-pathway: 5-amino-6-(D-ribitylamino)uracil from GTP
Step 2 of 4: diaminohydroxyphosphoribosylaminopyrimidine deaminase (EC 3.5.4.26); 5-amino-6-(5-phosphoribosylamino)uracil reductase (EC 1.1.1.193). Genes: ribD (MPL3356_230038, A0A090DRH8)
  2,5-diamino-6-hydroxy-4-(5-phosphoribosylamino)-pyrimidine + H2O + H(+) = 5-amino-6-(5-phospho-D-ribosylamino)uracil + NH4(+) [RHEA:21868]
  5-amino-6-(5-phospho-D-ribitylamino)uracil + NADP(+) = 5-amino-6-(5-phospho-D-ribosylamino)uracil + NADPH + H(+) [RHEA:17845]

Sub-pathway: riboflavin from 2-hydroxy-3-oxobutyl phosphate and 5-amino-6-(D-ribitylamino)uracil
Step 1 of 2: 6,7-dimethyl-8-ribityllumazine synthase (EC 2.5.1.78). Genes: ribH (MPL3356_110018, A0A090D9C8), ribE (MPL3356_230041, A0A090GC37)
  (2S)-2-hydroxy-3-oxobutyl phosphate + 5-amino-6-(D-ribitylamino)uracil = 6,7-dimethyl-8-(1-D-ribityl)lumazine + phosphate + 2 H2O + H(+) [RHEA:26152]
